One subsystem of EMBL GEMs Psychroflexus salarius DSM 25661, a genome-scale metabolic model of Psychroflexus salarius DSM 25661: 3 reactions and 3 genes.
The model file names no subsystems; reactions are grouped by the subsystem or pathway that their identifiers have in BiGG, VMH, KEGG or MetaCyc, so a group may be only a fragment of its pathway.

reaction | equation | compartment | EC | gene rule | PMID
L-alanine dehydrogenase | L-Alanine + H2O + NAD+ -> H+ + NADH + Ammonium + Pyruvate | cytosol | 1.4.1.1 | WP_073190664.1 | -
Phenylacetate-CoA ligase (indoleacetate) | ATP + CoA + Indole 3 acetate -> AMP + Diphosphate + S-2-(indol-3-yl)acetyl-CoA | cytosol | - | WP_073192547.1 | -
PUTA3 | L-Glutamate 5-semialdehyde + H2O + NAD+ -> L-Glutamate + 2 H+ + NADH | cytosol | 1.2.1.88 | WP_073191646.1 | -

Genes: WP_073190664.1, WP_073192547.1, WP_073191646.1

Subsystem: Amino Acid Metabolism